MapMan bin: Phytohormone action > signalling peptides > NCRP (non-cysteine-rich-peptide) category > CEP-peptide activity > CEP-precursor polypeptide
Species: Tripterygium wilfordii
Database: MapMan bin assignment (PLAZA 5.0)
Identifier: 11.10.1.3.1
Parent bin: Phytohormone action > signalling peptides > NCRP (non-cysteine-rich-peptide) category > CEP-peptide activity

Genes assigned to this bin (1):
- TWI56G0101
